Organism: Daucus carota subsp. Sativus
Source: CarrotCyc enzyme list, placed on PMN pathways by enzyme name (computationally predicted pathway/genome database)

Reaction steps:
1. umbelliferone + prenyl diphosphate => demethylsuberosin + diphosphate (EC 2.5.1.-)
   enzyme: dimethylallyl diphosphate:umbelliferone dimethylallyltransferase, encoded by DCAR_027843, DCAR_027833, DCAR_004883, DCAR_022795, DCAR_027832, DCAR_027835, DCAR_027845, DCAR_027831, DCAR_027838
   follows step 5
2. demethylsuberosin + dioxygen + NADPH => (+)-marmesin + NADP+ + H2O (EC 1.14.14.66)
   no enzyme is linked to this step in the database
3. (+)-marmesin + NADPH + dioxygen => psoralen + NADP+ + acetone + H2O (EC 1.14.14.141)
   enzyme: psoralen synthase, encoded by DCAR_017578, DCAR_017577, DCAR_004090, DCAR_026183, DCAR_011950, DCAR_026181, DCAR_026191, DCAR_026180, DCAR_026190, DCAR_026192, DCAR_023480
4. psoralen + NADPH + H2O => bergaptol + NADP+
   no enzyme is linked to this step in the database
5. bergaptol + S-adenosyl-L-methionine => bergapten + S-adenosyl-L-homocysteine (EC 2.1.1.69)
   enzyme: bergaptol O-methyltransferase, encoded by DCAR_018993, DCAR_018995, DCAR_018996

Genes (23): DCAR_027843, DCAR_027833, DCAR_004883, DCAR_022795, DCAR_027832, DCAR_027835, DCAR_027845, DCAR_027831, DCAR_027838, DCAR_017578, DCAR_017577, DCAR_004090, DCAR_026183, DCAR_011950, DCAR_026181, DCAR_026191, DCAR_026180, DCAR_026190, DCAR_026192, DCAR_023480, DCAR_018993, DCAR_018995, DCAR_018996

The pathway described above is: linear furanocoumarin biosynthesis

Identifier: PWY-5365
Pathway class: Coumarins Biosynthesis
Expected taxonomic range: Magnoliophyta
Evidence in the reference record: computational

Summary (from the reference record of this pathway):
Linear furanocoumarin biosynthesis is stimulated by fungal elicitors [PMID 6682038, 8062387] and stresses, such as wounding or acid fog, and serve to reinforce the cell wall. Biosynthesis of bergapten is the last fully elucidated step in this biosynthetic pathway. Further hydoxylated and methyl ester forms are known to be produced through a series of as yet unidentified reactions.
